Cellular respiration > oxidative phosphorylation > cytochrome c > CCM cytochrome c maturation system (system I) > CcmABC complex > component CcmC
Lotus japonicus, MapMan bin assignment (PLAZA 5.0)

Identifier: 2.4.4.2.1.3
Parent bin: Cellular respiration > oxidative phosphorylation > cytochrome c > CCM cytochrome c maturation system (system I) > CcmABC complex

Genes assigned to this bin (1):
- LjContig00315g0023372
